One subsystem of 10090 (GEMsforTrophicLevels), a genome-scale metabolic model of Mus musculus: 17 reactions and 15 genes.

reaction | equation | compartment | EC | gene rule | PMID
Medium-Chain Acyl Coenzyme A Dehydrogenase | (13Z)-eicosenoyl-CoA + FAD → FADH2 + trans,cis-2,13-eicosadienoyl-CoA | mitochondria | 1.3.8.7, 1.3.8.8, 1.3.8.9, 1.3.99.- | Acadvl or Acadl or Acad9 or Acadm | -
Enoyl Coenzyme A Hydratase | H2O + trans,cis-2,13-eicosadienoyl-CoA → 3(S)-hydroxy-13-cis-eicosenoyl-CoA | mitochondria | 4.2.1.17 | Ehhadh and Echs1 and Hadha | -
3-Hydroxyacyl Coenzyme A Dehydrogenase | 3(S)-hydroxy-13-cis-eicosenoyl-CoA + NAD+ → 3-oxo-13-cis-eicosenoyl-CoA + H+ + NADH | mitochondria | 1.1.1.35, 1.1.1.211 | Hsd17b10 and Hadha and Hadh | -
Acetyl Coenzyme A C-Acyltransferase | 3-oxo-13-cis-eicosenoyl-CoA + CoA → acetyl-CoA + cis-vaccenoyl-CoA | mitochondria | 2.3.1.16, 1.1.1.211 | Hadha and Acaa2 and Hadhb | -
Medium-Chain Acyl Coenzyme A Dehydrogenase | cis-vaccenoyl-CoA + FAD → FADH2 + trans,cis-octadeca-2,11-dienoyl-CoA | mitochondria | 1.3.8.7, 1.3.8.8, 1.3.8.9, 1.3.99.- | Acadvl or Acadl or Acad9 or Acadm | -
Enoyl Coenzyme A Hydratase | H2O + trans,cis-octadeca-2,11-dienoyl-CoA → (S)-3-hydroxy-11-cis-octadecenoyl-CoA | mitochondria | 4.2.1.17 | Ehhadh and Echs1 and Hadha | -
3-Hydroxyacyl Coenzyme A Dehydrogenase | (S)-3-hydroxy-11-cis-octadecenoyl-CoA + NAD+ → 3-oxo-11-cis-octadecenoyl-CoA + H+ + NADH | mitochondria | 1.1.1.35, 1.1.1.211 | Hsd17b10 and Hadha and Hadh | -
Acetyl Coenzyme A C-Acyltransferase | 3-oxo-11-cis-octadecenoyl-CoA + CoA → acetyl-CoA + palmitoleoyl-CoA | mitochondria | 2.3.1.16, 1.1.1.211 | Hadha and Acaa2 and Hadhb | -
HMR_3250 | FAD + palmitoleoyl-CoA → FADH2 + trans,cis-hexadeca-2,9-dienoyl-CoA | mitochondria | 1.3.8.7, 1.3.8.8, 1.3.8.9, 1.3.99.- | Acadvl or Acadl or Acad9 or Acadm | 1047780, 8973539, 11135616
HMR_3252 | H2O + trans,cis-hexadeca-2,9-dienoyl-CoA → (S)-3-hydroxypalmitoleoyl-CoA | mitochondria | 4.2.1.17 | Ehhadh and Echs1 and Hadha | 9920399, 10407780, 9568246, 7923814
HMR_3254 | (S)-3-hydroxypalmitoleoyl-CoA + NAD+ → 3-oxopalmitoleoyl-CoA + H+ + NADH | mitochondria | 1.1.1.35, 1.1.1.211 | Hsd17b10 and Hadha and Hadh | 7923814, 8319713, 11427448, 9920399
HMR_3256 | 3-oxopalmitoleoyl-CoA + CoA → (7Z)-tetradecenoyl-CoA + acetyl-CoA | mitochondria | 2.3.1.16, 1.1.1.211 | Hadha and Acaa2 and Hadhb | 7923814, 9920399, 9568246
HMR_3258 | (7Z)-tetradecenoyl-CoA + FAD → FADH2 + trans,cis-myristo-2,7-dienoyl-CoA | mitochondria | 1.3.8.7, 1.3.8.8, 1.3.8.9, 1.3.99.- | Acadvl or Acadl or Acad9 or Acadm | 1047780, 8973539, 11135616
HMR_3260 | H2O + trans,cis-myristo-2,7-dienoyl-CoA → cis-(3S)-hydroxytetradec-7-enoyl-CoA | mitochondria | 4.2.1.17 | Ehhadh and Echs1 and Hadha | 9568246, 7923814, 9920399, 10407780
HMR_3262 | cis-(3S)-hydroxytetradec-7-enoyl-CoA + NAD+ → 3-oxomyrist-7-enoyl-CoA + H+ + NADH | mitochondria | 1.1.1.35, 1.1.1.211 | Hsd17b10 and Hadha and Hadh | 8319713, 11427448, 9920399, 7923814
HMR_3264 | 3-oxomyrist-7-enoyl-CoA + CoA → (5Z)-dodecenoyl-CoA + acetyl-CoA | mitochondria | 2.3.1.16, 1.1.1.211 | Hadha and Acaa2 and Hadhb | 9920399, 9568246, 7923814
HMR_3272 | (2E)-dodecenoyl-CoA ⇌ (5Z)-dodecenoyl-CoA | mitochondria | 5.3.3.8, 5.3.3.- | Eci3 or Eci2 or Eci1 or Ech1 | 8486162

Subsystem: Beta oxidation of unsaturated fatty acids (n-7) (mitochondrial)